Organism: Vibrio celticus. Proteins placed by automatic annotation (unreviewed entries).

Sub-pathway: S-methyl-5-thio-alpha-D-ribose 1-phosphate from S-methyl-5'-thioadenosine (hydrolase route)
Step 1 of 2: adenosylhomocysteine nucleosidase (EC 3.2.2.9); methylthioadenosine nucleosidase (EC 3.2.2.16). Genes: mtnN (VCE7224_02685, A0A1C3JFJ8)
  S-methyl-5'-thioadenosine + H2O = 5-(methylsulfanyl)-D-ribose + adenine [RHEA:13617]
  5'-deoxyadenosine + H2O = 5-deoxy-D-ribose + adenine [RHEA:29859]
  S-adenosyl-L-homocysteine + H2O = S-(5-deoxy-D-ribos-5-yl)-L-homocysteine + adenine [RHEA:17805]

Pathway: L-methionine biosynthesis via salvage pathway (amino-acid biosynthesis) in Vibrio celticus.
